Pathway: Starch and sucrose metabolism - Pedobacter steynii
KEGG pathway psty00500
Organism: Pedobacter steynii (Prokaryotes > Bacteria > Bacteroidota > Pedobacter)
Derived from the reference map by orthology, which does not show that the pathway is active here.
Class: Metabolism > Carbohydrate metabolism

Glycogen biosynthesis, glucose-1P => glycogen/starch (module M00854, complete in this genome)
1. D-Glucose 1-phosphate => UDP-glucose. Reaction R00289. No gene is listed for this step.
2. UDP-glucose => Amylose. Reaction R00292. No gene is listed for this step.
3. From the substrate of step 1: D-Glucose 1-phosphate => ADP-glucose. ATP + D-Glucose 1-phosphate <=> Diphosphate + ADP-glucose (R00948, EC 2.7.7.27). Catalysed by glucose-1-phosphate adenylyltransferase: BFS30_16040.
4. ADP-glucose => Amylose. ADP-glucose + Amylose <=> ADP + Amylose (R02421, EC 2.4.1.21). Catalysed by starch synthase: BFS30_16035, BFS30_10600.
5. Amylose <=> Starch (R02110, EC 2.4.1.18). Catalysed by 1,4-alpha-glucan branching enzyme: BFS30_10095.

Further reactions
  D-Glucose 1-phosphate <=> D-Glucose 6-phosphate (R08639, EC 5.4.2.2). Catalysed by phosphoglucomutase: BFS30_20325.
  alpha,alpha-Trehalose => D-Glucose. alpha,alpha-Trehalose + H2O <=> 2 D-Glucose (R00010, EC 3.2.1.28). Catalysed by alpha,alpha-trehalase: BFS30_07430.
  beta-D-Glucose 1-phosphate <=> D-Glucose 6-phosphate (R11310, EC 5.4.2.6). Catalysed by beta-phosphoglucomutase: BFS30_12475.
  D-Glucose 6-phosphate <=> D-Fructose 6-phosphate (R00771, EC 5.3.1.9). Catalysed by glucose-6-phosphate isomerase: BFS30_11395.
  Cellobiose => D-Glucose. Cellobiose + H2O <=> 2 D-Glucose (R00306, EC 3.2.1.21). Catalysed by beta-glucosidase: BFS30_08520, BFS30_13165, BFS30_09280, BFS30_14575, BFS30_08080; beta-glucosidase: BFS30_12870.
  Cellulose => Cellodextrin. Cellulose + H2O <=> Cellulose + Cellodextrin (R11307, EC 3.2.1.4). Catalysed by endoglucanase: BFS30_02595, BFS30_09240, BFS30_05470.
  Cellodextrin => Cellobiose + D-Glucose. Cellodextrin + (n-2) H2O <=> (n-2) D-Glucose + Cellobiose (R02887, EC 3.2.1.21). Catalysed by beta-glucosidase: BFS30_08520, BFS30_13165, BFS30_09280, BFS30_14575, BFS30_08080; beta-glucosidase: BFS30_12870.
  Cellodextrin <=> Cellobiose (R11308, EC 3.2.1.4). Catalysed by endoglucanase: BFS30_02595, BFS30_09240, BFS30_05470.
  Starch => D-Glucose. Starch + H2O <=> D-Glucose + Starch (R01790, EC 3.2.1.3). Catalysed by glucan 1,4-alpha-glucosidase: BFS30_15455.
  Starch <=> Dextrin + Maltose (R02112, EC 3.2.1.1). Catalysed by alpha-amylase: BFS30_03340.
  Maltose => D-Glucose. Maltose + H2O <=> 2 D-Glucose (R00028, EC 3.2.1.20). Catalysed by alpha-glucosidase: BFS30_10090.
  Maltose => D-Glucose + beta-D-Glucose 1-phosphate. Maltose + Orthophosphate <=> D-Glucose + beta-D-Glucose 1-phosphate (R01555, EC 2.4.1.8). Catalysed by maltose phosphorylase: BFS30_12480.
  Dextrin => D-Glucose. Dextrin + H2O <=> D-Glucose + Dextrin (R01791, EC 3.2.1.3). Catalysed by glucan 1,4-alpha-glucosidase: BFS30_15455.
  Maltodextrin => Maltose. Maltodextrin + H2O <=> Maltose (R11262, EC 3.2.1.1). Catalysed by alpha-amylase: BFS30_03340.
  Sucrose => D-Glucose + D-Fructose. Sucrose + H2O <=> D-Fructose + D-Glucose (R00801, EC 3.2.1.20, 3.2.1.26). Catalysed by alpha-glucosidase: BFS30_10090; beta-fructofuranosidase: BFS30_09405.
  D-Fructose => D-Fructose 6-phosphate. ATP + D-Fructose <=> ADP + D-Fructose 6-phosphate (R00760, EC 2.7.1.4). Catalysed by fructokinase: BFS30_09390.
  Sucrose 6-phosphate => D-Fructose + D-Glucose 6-phosphate. Sucrose 6-phosphate + H2O <=> D-Fructose + D-Glucose 6-phosphate (R03921, EC 3.2.1.26). Catalysed by beta-fructofuranosidase: BFS30_09405.
  beta-D-Glucoside => D-Glucose. beta-D-Glucoside + H2O <=> D-Glucose + ROH (R03527, EC 3.2.1.21). Catalysed by beta-glucosidase: BFS30_08520, BFS30_13165, BFS30_09280, BFS30_14575, BFS30_08080; beta-glucosidase: BFS30_12870.

Modules complete in this genome
  Glycogen biosynthesis, glucose-1P => glycogen/starch (M00854)
